Putative Transporters in Microvirgula aerodenitrificans DSM 15089
Subsystem of EMBL GEMs Microvirgula aerodenitrificans DSM 15089, a genome-scale metabolic model of Microvirgula aerodenitrificans DSM 15089. It holds 3 reactions and 1 gene.
The model file names no subsystems; reactions are grouped by the subsystem or pathway that their identifiers have in BiGG, VMH, KEGG or MetaCyc, so a group may be only a fragment of its pathway.

- Cyanate [extracellular space] + H+ [extracellular space] => Cyanate [cytosol] + H+ [cytosol]. Cyanate transport via proton symport, encoded by WP_051529007.1.
- 3-hydroxycinnamic acid [extracellular space] + H+ [extracellular space] <=> 3-hydroxycinnamic acid [cytosol] + H+ [cytosol]. 3-hydroxycinnamic acid transport via proton symport, reversible, no gene assigned.
- 3-(3-hydroxy-phenyl)propionate [extracellular space] + H+ [extracellular space] <=> 3-(3-hydroxy-phenyl)propionate [cytosol] + H+ [cytosol]. 3-(3-hydroxyphenyl)propionate transport via proton symport, reversible, no gene assigned.